Pyridoxal 5'-phosphate salvage in Delftia lacustris

Class: Cofactor metabolism. Proteins placed by automatic annotation (unreviewed entries).

Sub-pathway: pyridoxal 5'-phosphate from pyridoxine 5'-phosphate
Step 1 of 1: pyridoxal 5'-phosphate synthase (EC 1.4.3.5). Genes: pdxH (I6G47_04415, A0A7T2YWL2)
  pyridoxine 5'-phosphate + O2 = pyridoxal 5'-phosphate + H2O2 [RHEA:15149]
  pyridoxamine 5'-phosphate + O2 + H2O = pyridoxal 5'-phosphate + H2O2 + NH4(+) [RHEA:15817]
